Chorismate biosynthesis in Nocardioides piscis

Class: Metabolic intermediate biosynthesis. Proteins placed by automatic annotation (unreviewed entries).

Sub-pathway: chorismate from D-erythrose 4-phosphate and phosphoenolpyruvate
Step 1 of 7: 3-deoxy-7-phosphoheptulonate synthase (EC 2.5.1.54). Genes: G7071_16905 (A0A6G7YJE3)
  D-erythrose 4-phosphate + phosphoenolpyruvate + H2O = 7-phospho-2-dehydro-3-deoxy-D-arabino-heptonate + phosphate [RHEA:14717]
Step 2 of 7: 3-dehydroquinate synthase (EC 4.2.3.4). Genes: aroB (G7071_16205, A0A6G7YJ29)
  7-phospho-2-dehydro-3-deoxy-D-arabino-heptonate = 3-dehydroquinate + phosphate [RHEA:21968]
Step 3 of 7: 3-dehydroquinate dehydratase (EC 4.2.1.10). Genes: aroQ (G7071_16200, A0A6G7YJ28)
  3-dehydroquinate = 3-dehydroshikimate + H2O [RHEA:21096]
Step 5 of 7: shikimate kinase (EC 2.7.1.71). Genes: aroK (G7071_16210, A0A6G7YJ25)
  shikimate + ATP = 3-phosphoshikimate + ADP + H(+) [RHEA:13121]
Step 6 of 7: 3-phosphoshikimate 1-carboxyvinyltransferase (EC 2.5.1.19). Genes: aroA (G7071_10880, A0A6G7YGW1)
  3-phosphoshikimate + phosphoenolpyruvate = 5-O-(1-carboxyvinyl)-3-phosphoshikimate + phosphate [RHEA:21256]
Step 7 of 7: chorismate synthase (EC 4.2.3.5). Genes: aroC (G7071_16215, A0A6G7YL60)
  5-O-(1-carboxyvinyl)-3-phosphoshikimate = chorismate + phosphate [RHEA:21020]
